S-adenosyl-L-methionine biosynthesis in Xanthomarina maritima

Class: Amino-acid biosynthesis. Proteins placed by automatic annotation (unreviewed entries).

Sub-pathway: S-adenosyl-L-methionine from L-methionine
Step 1 of 1: methionine adenosyltransferase (EC 2.5.1.6). Genes: metK (FVF61_04140, A0A5D0GI47)
  L-methionine + ATP + H2O = S-adenosyl-L-methionine + phosphate + diphosphate [RHEA:21080]
